Organism: Sporosarcina globispora. Proteins placed by automatic annotation (unreviewed entries).

Sub-pathway: cob(II)yrinate a,c-diamide from sirohydrochlorin (anaerobic route)
Step 6 of 10: cobalt-precorrin-5B (C(1))-methyltransferase (EC 2.1.1.195). Genes: cbiD (AF332_15535, A0A0M0GEA0)
  Co-precorrin-5B + S-adenosyl-L-methionine = Co-precorrin-6A + S-adenosyl-L-homocysteine [RHEA:26285]
Step 10 of 10: cobyrinate a,c-diamide synthase (glutamine-hydrolyzing) (EC 6.3.5.11). Genes: cbiA (AF332_15560, A0A0M0GF16)
  cob(II)yrinate + 2 L-glutamine + 2 ATP + 2 H2O = cob(II)yrinate a,c diamide + 2 L-glutamate + 2 ADP + 2 phosphate + 2 H(+) [RHEA:26289]

Sub-pathway: adenosylcobalamin from cob(II)yrinate a,c-diamide
Step 2 of 7: corrinoid adenosyltransferase (EC 2.5.1.17). Genes: AF332_24645 (A0A0M0GIK4)
  2 cob(II)yrinate a,c diamide + reduced [electron-transfer flavoprotein] + 2 ATP = 2 adenosylcob(III)yrinate a,c-diamide + 2 triphosphate + oxidized [electron-transfer flavoprotein] + 3 H(+) [RHEA:11528]
  2 cob(II)alamin + reduced [electron-transfer flavoprotein] + 2 ATP = 2 adenosylcob(III)alamin + 2 triphosphate + oxidized [electron-transfer flavoprotein] + 3 H(+) [RHEA:28671]
Step 2 of 7: corrinoid adenosyltransferase (EC 2.5.1.17). Genes: AF332_01925 (A0A0M0G842)
  2 cob(II)alamin + reduced [electron-transfer flavoprotein] + 2 ATP = 2 adenosylcob(III)alamin + 2 triphosphate + oxidized [electron-transfer flavoprotein] + 3 H(+) [RHEA:28671]
  2 cob(II)yrinate a,c diamide + reduced [electron-transfer flavoprotein] + 2 ATP = 2 adenosylcob(III)yrinate a,c-diamide + 2 triphosphate + oxidized [electron-transfer flavoprotein] + 3 H(+) [RHEA:11528]
Step 5 of 7: adenosylcobinamide-phosphate guanylyltransferase (EC 2.7.7.62); adenosylcobinamide kinase (EC 2.7.1.156). Genes: AF332_01950 (A0A0M0G846)
  adenosylcob(III)inamide phosphate + GTP + H(+) = adenosylcob(III)inamide-GDP + diphosphate [RHEA:22712]
  adenosylcob(III)inamide + ATP = adenosylcob(III)inamide phosphate + ADP + H(+) [RHEA:15769]
  adenosylcob(III)inamide + GTP = adenosylcob(III)inamide phosphate + GDP + H(+) [RHEA:15765]
Step 7 of 7: adenosylcobinamide-GDP ribazoletransferase (EC 2.7.8.26). Genes: cobS (AF332_01940, A0A0M0G734)
  alpha-ribazole + adenosylcob(III)inamide-GDP = adenosylcob(III)alamin + GMP + H(+) [RHEA:16049]
  alpha-ribazole 5'-phosphate + adenosylcob(III)inamide-GDP = adenosylcob(III)alamin 5'-phosphate + GMP + H(+) [RHEA:23560]

Not placed at a step:
Member: threonine-phosphate decarboxylase (EC 4.1.1.81). Genes: AF332_01955 (A0A0M0G7F3)
  O-phospho-L-threonine + H(+) = (R)-1-aminopropan-2-yl phosphate + CO2 [RHEA:11492]
Other members. Genes: cobD (AF332_01960, A0A0M0G7A2), AF332_01930 (A0A0M0G7E9), cobQ (AF332_01945, A0A0M0G8F0), AF332_15520 (A0A0M0GDU0), AF332_15550 (A0A0M0GDU4), AF332_15545 (A0A0M0GE03), AF332_15530 (A0A0M0GF12), AF332_15525 (A0A0M0GF70), cbiN (AF332_26765, A0A0M0GJM8), AF332_15540 (A0A0M0GKL3), cbiM (AF332_26770, A0A0M0GKL7)

Pathway: adenosylcobalamin biosynthesis (cofactor biosynthesis) in Sporosarcina globispora.
